Organism: Eolophus roseicapilla. Proteins placed by automatic annotation (unreviewed entries).

Sub-pathway: CTP from UDP
Step 2 of 2: CTP synthase (glutamine hydrolyzing) (EC 6.3.4.2). Genes: Ctps1 (EOLROS_R12075, A0A851Y096)
  UTP + L-glutamine + ATP + H2O = CTP + L-glutamate + ADP + phosphate + 2 H(+) [RHEA:26426]

Pathway: CTP biosynthesis via de novo pathway (pyrimidine metabolism) in Eolophus roseicapilla.
